One subsystem of KBase model GCF_000011105.1, a genome-scale metabolic model of Pyrococcus horikoshii OT3: 21 reactions and 7 genes.
The model file names no subsystems; reactions are grouped by the subsystem or pathway that their identifiers have in BiGG, VMH, KEGG or MetaCyc, so a group may be only a fragment of its pathway.

- ATP + H+ + Cob(I)yrinate diamide <-> Triphosphate + Adenosyl cobyrinate diamide in the cytosol. ATP:cob(I)yrinic acid-a,c-diamide Cobeta-adenosyltransferase (EC 2.5.1.17), encoded by cobO [PH_RS00370]. KEGG R05220.
- ATP + H+ + Cobinamide <-> Triphosphate + Adenosyl cobinamide in the cytosol. ATP:cobinamide Cobeta-adenosyltransferase (EC 2.5.1.17), encoded by cobO [PH_RS00370]. KEGG R07268.
- 1-Aminopropan-2-ol + Adenosylcobyric acid <-> H2O + Adenosyl cobinamide in the cytosol. adenosylcobinamide amidohydrolase (EC 3.5.1.90), encoded by PH_RS03830. KEGG R05226.
- ATP + 1-Aminopropan-2-ol + Adenosylcobyric acid <-> ADP + Phosphate + H+ + Adenosyl cobinamide in the cytosol. adenosylcobyric acid:(R)-1-aminopropan-2-ol ligase (ADP-forming) (EC 6.3.1.10), encoded by cbiB [PH_RS01685]. KEGG R07302.
- ATP + Adenosyl cobinamide -> ADP + H+ + Adenosyl cobinamide phosphate in the cytosol. Adenosyl cobinamide kinase (EC 2.7.1.156), no gene assigned. KEGG R05221.
- ATP + (R)-1-Aminopropan-2-yl phosphate + Adenosylcobyric acid <-> ADP + Phosphate + H+ + Adenosyl cobinamide phosphate in the cytosol. adenosylcobyric acid:(R)-1-aminopropan-2-yl phosphate ligase (EC 6.3.1.10), encoded by cbiB [PH_RS01685]. KEGG R06529.
- GTP + Adenosyl cobinamide phosphate -> PPi + H+ + Adenosylcobinamide-GDP in the cytosol. Adenosyl cobinamide phosphate guanyltransferase (EC 2.7.7.62), no gene assigned. KEGG R05222.
- alpha-Ribazole + Adenosylcobinamide-GDP <-> H+ + GMP + Calomide in the cytosol. Adenosylcobalamin 5'-phosphate synthase (EC 2.7.8.26), encoded by cobS [PH_RS01665]. KEGG R05223.
- ATP + L-Glutamate + tRNA-Glu -> PPi + AMP + H+ + L-Glutamyl-tRNA-Glu in the cytosol. L-Glutamate:tRNA(Glu) ligase (AMP-forming) (EC 6.1.1.17, 6.1.1.24), encoded by PH_RS07950. KEGG R05578.
- H+ + L-Threonine phosphate -> CO2 + (R)-1-Aminopropan-2-yl phosphate in the cytosol. L-threonine-O-3-phosphate carboxy-lyase (EC 4.1.1.81), encoded by PH_RS01690. KEGG R06530.
- Nicotinate ribonucleotide + Dimethylbenzimidazole <-> H+ + Niacin + alpha-Ribazole 5'-phosphate in the cytosol. Nicotinate-nucleotide:dimethylbenzimidazole phospho-D-ribosyltransferase (EC 2.4.2.21), encoded by cobT [PH_RS00180]. KEGG R04148.
- H2O + alpha-Ribazole 5'-phosphate -> Phosphate + alpha-Ribazole in the cytosol. alpha-ribazole 5-phosphate phosphatase (EC 3.1.3.73), no gene assigned. KEGG R04594.
- 2 5-Aminolevulinate -> 2 H2O + H+ + Porphobilinogen in the cytosol. 5-aminolevulinate hydro-lyase (adding 5-aminolevulinate and cyclizing; porphobilinogen-forming) (EC 4.2.1.24), no gene assigned. KEGG R00036.
- H2O + 4 Porphobilinogen -> 4 NH3 + Hydroxymethylbilane in the cytosol. porphobilinogen:(4-[2-carboxyethyl]-3-[carboxymethyl]pyrrol-2-yl)methyltransferase (hydrolysing) (EC 2.5.1.61, 4.3.1.8), no gene assigned. KEGG R00084.
- Hydroxymethylbilane -> H2O + UroporphyrinogenIII in the cytosol. Hydroxymethylbilane hydro-lyase(cyclizing) (EC 4.2.1.75), no gene assigned. KEGG R03165.
- 4 H+ + UroporphyrinogenIII -> 4 CO2 + CoproporphyrinogenIII in the cytosol. Uroporphyrinogen-III carboxy-lyase (EC 4.1.1.37), no gene assigned. KEGG R03197.
- 2 S-Adenosyl-L-methionine + UroporphyrinogenIII -> 2 S-Adenosyl-homocysteine + H+ + Precorrin 2 in the cytosol. S-Adenosyl-L-methionine:uroporphyrin-III C-methyltransferase (EC 2.1.1.107), no gene assigned. KEGG R03194.
- NAD + Precorrin 2 -> NADH + 2 H+ + Sirohydrochlorin in the cytosol. S-Adenosyl-L-methionine:uroporphyrin-III C-methyltransferase (EC 1.3.1.76), no gene assigned. KEGG R03947.
- Sirohydrochlorin + Fe2+ -> 2 H+ + Siroheme in the cytosol. S-Adenosyl-L-methionine:uroporphyrin-III C-methyltransferase (EC 4.99.1.4), no gene assigned. KEGG R02864.
- 6 H2O + 2 Protoporphyrin -> 3 O2 + 2 ProtoporphyrinogenIX in the cytosol. Protoporphyrinogen-IX:oxygen oxidoreductase (EC 1.3.3.4), no gene assigned. KEGG R03222.
- Protoporphyrin + Fe2+ -> Heme + 2 H+ in the cytosol. protoheme ferro-lyase (protoporphyrin-forming) (EC 4.99.1.1), no gene assigned. KEGG R00310.

Genes: cbiB, cobO, PH_RS07950, PH_RS01690, cobS, PH_RS03830, cobT

Subsystem: Porphyrin and chlorophyll metabolism